Fatty acid degradation - Neisseria weaveri
KEGG pathway nwe00071
Organism: Neisseria weaveri (Prokaryotes > Bacteria > Betaproteobacteria > Neisseria)
Derived from the reference map by orthology, which does not show that the pathway is active here.
Class: Metabolism > Lipid metabolism

Reactions
  3-Oxohexanoyl-CoA <=> Butanoyl-CoA + Acetyl-CoA. Acetyl-CoA + Butanoyl-CoA <=> CoA + 3-Oxohexanoyl-CoA (R01177, EC 2.3.1.9). Catalysed by acetyl-CoA C-acetyltransferase: thlA (SAMEA3174300_0902).
  Acetoacetyl-CoA <=> Acetyl-CoA. 2 Acetyl-CoA <=> CoA + Acetoacetyl-CoA (R00238, EC 2.3.1.9). Catalysed by acetyl-CoA C-acetyltransferase: thlA.
  Hexadecanoic acid <=> Palmitoyl-CoA. ATP + Hexadecanoic acid + CoA <=> AMP + Palmitoyl-CoA + Diphosphate (R01280, EC 6.2.1.3). Catalysed by long-chain-fatty-acid---CoA ligase: fadD (SAMEA3174300_0381).
  Primary alcohol <=> Aldehyde. Primary alcohol + NAD+ <=> Aldehyde + NADH + H+ (R00623, EC 1.1.1.1). Catalysed by alcohol dehydrogenase, propanol-preferring: adhA (SAMEA3174300_1348); alcohol dehydrogenase: adhB_2 (SAMEA3174300_1246).
  Aldehyde <=> Fatty acid. Aldehyde + NAD+ + H2O <=> Fatty acid + NADH + H+ (R00631, EC 1.2.1.3). Catalysed by aldehyde dehydrogenase (NAD+): aldA_1 (SAMEA3174300_1081).

Modules complete in this genome
  beta-Oxidation, acyl-CoA synthesis (M00086)
